# LOC_Os04g46240 targets (part 8 of 11)

Organism: Oryza sativa Japonica Group
Source: PlantRegMap

Genes with the motif in their promoter, continued:
LOC_Os07g39730, LOC_Os07g39740, LOC_Os07g39750, LOC_Os07g39760, LOC_Os07g39770, LOC_Os07g39790, LOC_Os07g39800, LOC_Os07g39830, LOC_Os07g39880, LOC_Os07g39900, LOC_Os07g39910, LOC_Os07g39950, LOC_Os07g39960, LOC_Os07g39990, LOC_Os07g40030, LOC_Os07g40070, LOC_Os07g40090, LOC_Os07g40100, LOC_Os07g40110, LOC_Os07g40120, LOC_Os07g40130, LOC_Os07g40140, LOC_Os07g40200, LOC_Os07g40230, LOC_Os07g40260,
LOC_Os07g40320, LOC_Os07g40340, LOC_Os07g40350, LOC_Os07g40390, LOC_Os07g40404, LOC_Os07g40470, LOC_Os07g40510, LOC_Os07g40520, LOC_Os07g40530, LOC_Os07g40550, LOC_Os07g40580, LOC_Os07g40600, LOC_Os07g40620, LOC_Os07g40670, LOC_Os07g40680, LOC_Os07g40700, LOC_Os07g40730, LOC_Os07g40790, LOC_Os07g40800, LOC_Os07g40820, LOC_Os07g40920, LOC_Os07g40930, LOC_Os07g41014, LOC_Os07g41080, LOC_Os07g41120,
LOC_Os07g41140, LOC_Os07g41150, LOC_Os07g41180, LOC_Os07g41190, LOC_Os07g41210, LOC_Os07g41220, LOC_Os07g41260, LOC_Os07g41320, LOC_Os07g41330, LOC_Os07g41360, LOC_Os07g41370, LOC_Os07g41380, LOC_Os07g41390, LOC_Os07g41420, LOC_Os07g41460, LOC_Os07g41480, LOC_Os07g41540, LOC_Os07g41550, LOC_Os07g41560, LOC_Os07g41564, LOC_Os07g41570, LOC_Os07g41630, LOC_Os07g41660, LOC_Os07g41680, LOC_Os07g41710,
LOC_Os07g41730, LOC_Os07g41750, LOC_Os07g41780, LOC_Os07g41800, LOC_Os07g41830, LOC_Os07g41840, LOC_Os07g41950, LOC_Os07g41960, LOC_Os07g41970, LOC_Os07g42080, LOC_Os07g42104, LOC_Os07g42140, LOC_Os07g42150, LOC_Os07g42160, LOC_Os07g42170, LOC_Os07g42270, LOC_Os07g42280, LOC_Os07g42300, LOC_Os07g42310, LOC_Os07g42324, LOC_Os07g42354, LOC_Os07g42380, LOC_Os07g42390, LOC_Os07g42395, LOC_Os07g42400,
LOC_Os07g42450, LOC_Os07g42470, LOC_Os07g42500, LOC_Os07g42540, LOC_Os07g42550, LOC_Os07g42560, LOC_Os07g42570, LOC_Os07g42580, LOC_Os07g42600, LOC_Os07g42610, LOC_Os07g42620, LOC_Os07g42632, LOC_Os07g42650, LOC_Os07g42670, LOC_Os07g42680, LOC_Os07g42690, LOC_Os07g42714, LOC_Os07g42770, LOC_Os07g42800, LOC_Os07g42820, LOC_Os07g42834, LOC_Os07g42880, LOC_Os07g42895, LOC_Os07g42950, LOC_Os07g42960,
LOC_Os07g42994, LOC_Os07g43010, LOC_Os07g43030, LOC_Os07g43060, LOC_Os07g43080, LOC_Os07g43120, LOC_Os07g43140, LOC_Os07g43160, LOC_Os07g43180, LOC_Os07g43190, LOC_Os07g43200, LOC_Os07g43210, LOC_Os07g43220, LOC_Os07g43230, LOC_Os07g43260, LOC_Os07g43270, LOC_Os07g43290, LOC_Os07g43310, LOC_Os07g43360, LOC_Os07g43370, LOC_Os07g43440, LOC_Os07g43450, LOC_Os07g43490, LOC_Os07g43500, LOC_Os07g43510,
LOC_Os07g43540, LOC_Os07g43560, LOC_Os07g43600, LOC_Os07g43610, LOC_Os07g43660, LOC_Os07g43690, LOC_Os07g43700, LOC_Os07g43800, LOC_Os07g43820, LOC_Os07g43830, LOC_Os07g43840, LOC_Os07g43850, LOC_Os07g43860, LOC_Os07g43900, LOC_Os07g43910, LOC_Os07g43925, LOC_Os07g43950, LOC_Os07g43960, LOC_Os07g43970, LOC_Os07g43980, LOC_Os07g44004, LOC_Os07g44050, LOC_Os07g44100, LOC_Os07g44170, LOC_Os07g44190,
LOC_Os07g44260, LOC_Os07g44299, LOC_Os07g44310, LOC_Os07g44320, LOC_Os07g44350, LOC_Os07g44360, LOC_Os07g44390, LOC_Os07g44410, LOC_Os07g44550, LOC_Os07g44560, LOC_Os07g44630, LOC_Os07g44640, LOC_Os07g44650, LOC_Os07g44700, LOC_Os07g44730, LOC_Os07g44740, LOC_Os07g44790, LOC_Os07g44800, LOC_Os07g44810, LOC_Os07g44850, LOC_Os07g44880, LOC_Os07g44900, LOC_Os07g44930, LOC_Os07g44940, LOC_Os07g44950,
LOC_Os07g44990, LOC_Os07g45000, LOC_Os07g45080, LOC_Os07g45100, LOC_Os07g45120, LOC_Os07g45140, LOC_Os07g45160, LOC_Os07g45170, LOC_Os07g45194, LOC_Os07g45195, LOC_Os07g45210, LOC_Os07g45250, LOC_Os07g45260, LOC_Os07g45280, LOC_Os07g45290, LOC_Os07g45300, LOC_Os07g45310, LOC_Os07g45320, LOC_Os07g45330, LOC_Os07g45350, LOC_Os07g45360, LOC_Os07g45370, LOC_Os07g45439, LOC_Os07g45470, LOC_Os07g45490,
LOC_Os07g45510, LOC_Os07g45560, LOC_Os07g45680, LOC_Os07g45720, LOC_Os07g45730, LOC_Os07g45770, LOC_Os07g45800, LOC_Os07g45810, LOC_Os07g45830, LOC_Os07g45840, LOC_Os07g45860, LOC_Os07g45980, LOC_Os07g46030, LOC_Os07g46039, LOC_Os07g46080, LOC_Os07g46100, LOC_Os07g46130, LOC_Os07g46150, LOC_Os07g46160, LOC_Os07g46240, LOC_Os07g46300, LOC_Os07g46370, LOC_Os07g46420, LOC_Os07g46440, LOC_Os07g46450,
LOC_Os07g46470, LOC_Os07g46480, LOC_Os07g46500, LOC_Os07g46510, LOC_Os07g46520, LOC_Os07g46540, LOC_Os07g46580, LOC_Os07g46600, LOC_Os07g46610, LOC_Os07g46620, LOC_Os07g46630, LOC_Os07g46670, LOC_Os07g46680, LOC_Os07g46690, LOC_Os07g46700, LOC_Os07g46720, LOC_Os07g46730, LOC_Os07g46740, LOC_Os07g46750, LOC_Os07g46760, LOC_Os07g46770, LOC_Os07g46800, LOC_Os07g46810, LOC_Os07g46890, LOC_Os07g47040,
LOC_Os07g47150, LOC_Os07g47180, LOC_Os07g47194, LOC_Os07g47280, LOC_Os07g47290, LOC_Os07g47300, LOC_Os07g47370, LOC_Os07g47380, LOC_Os07g47410, LOC_Os07g47420, LOC_Os07g47470, LOC_Os07g47480, LOC_Os07g47520, LOC_Os07g47530, LOC_Os07g47560, LOC_Os07g47570, LOC_Os07g47580, LOC_Os07g47640, LOC_Os07g47670, LOC_Os07g47710, LOC_Os07g47720, LOC_Os07g47780, LOC_Os07g47860, LOC_Os07g47900, LOC_Os07g47910,
LOC_Os07g47940, LOC_Os07g48000, LOC_Os07g48070, LOC_Os07g48190, LOC_Os07g48210, LOC_Os07g48300, LOC_Os07g48320, LOC_Os07g48330, LOC_Os07g48350, LOC_Os07g48470, LOC_Os07g48480, LOC_Os07g48520, LOC_Os07g48570, LOC_Os07g48610, LOC_Os07g48640, LOC_Os07g48690, LOC_Os07g48700, LOC_Os07g48720, LOC_Os07g48750, LOC_Os07g48790, LOC_Os07g48820, LOC_Os07g48840, LOC_Os07g48850, LOC_Os07g48880, LOC_Os07g48890,
LOC_Os07g48910, LOC_Os07g48930, LOC_Os07g49020, LOC_Os07g49050, LOC_Os07g49070, LOC_Os07g49090, LOC_Os07g49110, LOC_Os07g49130, LOC_Os07g49150, LOC_Os07g49180, LOC_Os07g49200, LOC_Os07g49220, LOC_Os07g49230, LOC_Os07g49250, LOC_Os07g49260, LOC_Os07g49290, LOC_Os07g49300, LOC_Os07g49410, LOC_Os07g49430, LOC_Os07g49460, LOC_Os07g49510, LOC_Os07g49530, LOC_Os08g01020, LOC_Os08g01040, LOC_Os08g01130,
LOC_Os08g01200, LOC_Os08g01210, LOC_Os08g01230, LOC_Os08g01280, LOC_Os08g01320, LOC_Os08g01440, LOC_Os08g01460, LOC_Os08g01510, LOC_Os08g01540, LOC_Os08g01600, LOC_Os08g01610, LOC_Os08g01620, LOC_Os08g01630, LOC_Os08g01650, LOC_Os08g01660, LOC_Os08g01770, LOC_Os08g01840, LOC_Os08g01859, LOC_Os08g01870, LOC_Os08g01890, LOC_Os08g01900, LOC_Os08g01930, LOC_Os08g01980, LOC_Os08g02030, LOC_Os08g02080,
LOC_Os08g02094, LOC_Os08g02130, LOC_Os08g02140, LOC_Os08g02150, LOC_Os08g02190, LOC_Os08g02200, LOC_Os08g02240, LOC_Os08g02260, LOC_Os08g02320, LOC_Os08g02340, LOC_Os08g02354, LOC_Os08g02370, LOC_Os08g02380, LOC_Os08g02390, LOC_Os08g02400, LOC_Os08g02410, LOC_Os08g02530, LOC_Os08g02560, LOC_Os08g02570, LOC_Os08g02580, LOC_Os08g02590, LOC_Os08g02600, LOC_Os08g02610, LOC_Os08g02640, LOC_Os08g02650,
LOC_Os08g02670, LOC_Os08g02680, LOC_Os08g02690, LOC_Os08g02800, LOC_Os08g02810, LOC_Os08g02840, LOC_Os08g02850, LOC_Os08g02900, LOC_Os08g02904, LOC_Os08g02950, LOC_Os08g02980, LOC_Os08g02990, LOC_Os08g03002, LOC_Os08g03030, LOC_Os08g03050, LOC_Os08g03100, LOC_Os08g03120, LOC_Os08g03150, LOC_Os08g03160, LOC_Os08g03170, LOC_Os08g03180, LOC_Os08g03200, LOC_Os08g03260, LOC_Os08g03280, LOC_Os08g03380,
LOC_Os08g03390, LOC_Os08g03410, LOC_Os08g03420, LOC_Os08g03430, LOC_Os08g03450, LOC_Os08g03460, LOC_Os08g03500, LOC_Os08g03510, LOC_Os08g03520, LOC_Os08g03530, LOC_Os08g03540, LOC_Os08g03550, LOC_Os08g03570, LOC_Os08g03579, LOC_Os08g03590, LOC_Os08g03620, LOC_Os08g03670, LOC_Os08g03690, LOC_Os08g03710, LOC_Os08g03760, LOC_Os08g03770, LOC_Os08g03780, LOC_Os08g03790, LOC_Os08g03800, LOC_Os08g03810,
LOC_Os08g03830, LOC_Os08g03870, LOC_Os08g03890, LOC_Os08g03910, LOC_Os08g03990, LOC_Os08g04010, LOC_Os08g04110, LOC_Os08g04150, LOC_Os08g04160, LOC_Os08g04170, LOC_Os08g04180, LOC_Os08g04200, LOC_Os08g04260, LOC_Os08g04270, LOC_Os08g04280, LOC_Os08g04360, LOC_Os08g04440, LOC_Os08g04480, LOC_Os08g04490, LOC_Os08g04570, LOC_Os08g04580, LOC_Os08g04610, LOC_Os08g04630, LOC_Os08g04640, LOC_Os08g04670,
LOC_Os08g04700, LOC_Os08g04720, LOC_Os08g04740, LOC_Os08g04760, LOC_Os08g04770, LOC_Os08g04800, LOC_Os08g04810, LOC_Os08g04830, LOC_Os08g04850, LOC_Os08g04870, LOC_Os08g04920, LOC_Os08g04939, LOC_Os08g04970, LOC_Os08g04990, LOC_Os08g05010, LOC_Os08g05020, LOC_Os08g05090, LOC_Os08g05100, LOC_Os08g05140, LOC_Os08g05260, LOC_Os08g05270, LOC_Os08g05280, LOC_Os08g05290, LOC_Os08g05300, LOC_Os08g05330,
LOC_Os08g05420, LOC_Os08g05430, LOC_Os08g05460, LOC_Os08g05470, LOC_Os08g05480, LOC_Os08g05490, LOC_Os08g05530, LOC_Os08g05540, LOC_Os08g05550, LOC_Os08g05560, LOC_Os08g05610, LOC_Os08g05660, LOC_Os08g05720, LOC_Os08g05780, LOC_Os08g05790, LOC_Os08g05810, LOC_Os08g05820, LOC_Os08g05880, LOC_Os08g05900, LOC_Os08g05910, LOC_Os08g05950, LOC_Os08g05990, LOC_Os08g06020, LOC_Os08g06040, LOC_Os08g06070,
LOC_Os08g06130, LOC_Os08g06150, LOC_Os08g06160, LOC_Os08g06190, LOC_Os08g06200, LOC_Os08g06220, LOC_Os08g06230, LOC_Os08g06240, LOC_Os08g06260, LOC_Os08g06270, LOC_Os08g06280, LOC_Os08g06290, LOC_Os08g06330, LOC_Os08g06344, LOC_Os08g06360, LOC_Os08g06460, LOC_Os08g06470, LOC_Os08g06474, LOC_Os08g06490, LOC_Os08g06500, LOC_Os08g06520, LOC_Os08g06560, LOC_Os08g06580, LOC_Os08g06600, LOC_Os08g06630,
LOC_Os08g06770, LOC_Os08g06810, LOC_Os08g06830, LOC_Os08g06840, LOC_Os08g06870, LOC_Os08g06880, LOC_Os08g06885, LOC_Os08g07000, LOC_Os08g07020, LOC_Os08g07040, LOC_Os08g07050, LOC_Os08g07090, LOC_Os08g07140, LOC_Os08g07170, LOC_Os08g07300, LOC_Os08g07320, LOC_Os08g07450, LOC_Os08g07480, LOC_Os08g07490, LOC_Os08g07510, LOC_Os08g07520, LOC_Os08g07530, LOC_Os08g07590, LOC_Os08g07640, LOC_Os08g07710,
LOC_Os08g07790, LOC_Os08g07830, LOC_Os08g07840, LOC_Os08g07850, LOC_Os08g07880, LOC_Os08g08040, LOC_Os08g08050, LOC_Os08g08060, LOC_Os08g08070, LOC_Os08g08080, LOC_Os08g08110, LOC_Os08g08130, LOC_Os08g08150, LOC_Os08g08160, LOC_Os08g08170, LOC_Os08g08205, LOC_Os08g08220, LOC_Os08g08230, LOC_Os08g08260, LOC_Os08g08310, LOC_Os08g08320, LOC_Os08g08380, LOC_Os08g08400, LOC_Os08g08420, LOC_Os08g08500,
LOC_Os08g08530, LOC_Os08g08570, LOC_Os08g08630, LOC_Os08g08655, LOC_Os08g08740, LOC_Os08g08790, LOC_Os08g08830, LOC_Os08g08860, LOC_Os08g08890, LOC_Os08g08910, LOC_Os08g08950, LOC_Os08g09100, LOC_Os08g09110, LOC_Os08g09170, LOC_Os08g09180, LOC_Os08g09200, LOC_Os08g09210, LOC_Os08g09220, LOC_Os08g09270, LOC_Os08g09320, LOC_Os08g09350, LOC_Os08g09360, LOC_Os08g09370, LOC_Os08g09400, LOC_Os08g09420,
LOC_Os08g09450, LOC_Os08g09470, LOC_Os08g09640, LOC_Os08g09650, LOC_Os08g09680, LOC_Os08g09715, LOC_Os08g09780, LOC_Os08g09820, LOC_Os08g09830, LOC_Os08g09900, LOC_Os08g09930, LOC_Os08g09970, LOC_Os08g10010, LOC_Os08g10050, LOC_Os08g10090, LOC_Os08g10130, LOC_Os08g10150, LOC_Os08g10210, LOC_Os08g10240, LOC_Os08g10244, LOC_Os08g10250, LOC_Os08g10280, LOC_Os08g10360, LOC_Os08g10380, LOC_Os08g10400,
LOC_Os08g10410, LOC_Os08g10470, LOC_Os08g10608, LOC_Os08g10620, LOC_Os08g10649, LOC_Os08g10700, LOC_Os08g10710, LOC_Os08g10730, LOC_Os08g10740, LOC_Os08g10780, LOC_Os08g10790, LOC_Os08g10890, LOC_Os08g10930, LOC_Os08g11050, LOC_Os08g11060, LOC_Os08g11170, LOC_Os08g11240, LOC_Os08g11270, LOC_Os08g11290, LOC_Os08g11310, LOC_Os08g11320, LOC_Os08g11330, LOC_Os08g11410, LOC_Os08g11470, LOC_Os08g11510,
LOC_Os08g11520, LOC_Os08g11590, LOC_Os08g11650, LOC_Os08g11660, LOC_Os08g11730, LOC_Os08g11760, LOC_Os08g11810, LOC_Os08g11920, LOC_Os08g11970, LOC_Os08g12040, LOC_Os08g12080, LOC_Os08g12100, LOC_Os08g12180, LOC_Os08g12320, LOC_Os08g12330, LOC_Os08g12350, LOC_Os08g12590, LOC_Os08g12630, LOC_Os08g12670, LOC_Os08g12680, LOC_Os08g12750, LOC_Os08g12840, LOC_Os08g12850, LOC_Os08g12910, LOC_Os08g12930,
LOC_Os08g12960, LOC_Os08g13000, LOC_Os08g13030, LOC_Os08g13060, LOC_Os08g13070, LOC_Os08g13090, LOC_Os08g13110, LOC_Os08g13120, LOC_Os08g13170, LOC_Os08g13240, LOC_Os08g13250, LOC_Os08g13300, LOC_Os08g13390, LOC_Os08g13400, LOC_Os08g13450, LOC_Os08g13490, LOC_Os08g13530, LOC_Os08g13580, LOC_Os08g13600, LOC_Os08g13650, LOC_Os08g13690, LOC_Os08g13699, LOC_Os08g13710, LOC_Os08g13730, LOC_Os08g13740,
LOC_Os08g13770, LOC_Os08g13820, LOC_Os08g13840, LOC_Os08g13850, LOC_Os08g13860, LOC_Os08g13900, LOC_Os08g13920, LOC_Os08g13980, LOC_Os08g13990, LOC_Os08g14020, LOC_Os08g14050, LOC_Os08g14170, LOC_Os08g14180, LOC_Os08g14190, LOC_Os08g14220, LOC_Os08g14250, LOC_Os08g14280, LOC_Os08g14310, LOC_Os08g14360, LOC_Os08g14370, LOC_Os08g14410, LOC_Os08g14420, LOC_Os08g14480, LOC_Os08g14490, LOC_Os08g14550,
LOC_Os08g14560, LOC_Os08g14600, LOC_Os08g14640, LOC_Os08g14650, LOC_Os08g14720, LOC_Os08g14760, LOC_Os08g14780, LOC_Os08g14790, LOC_Os08g14880, LOC_Os08g14900, LOC_Os08g14920, LOC_Os08g14970, LOC_Os08g15000, LOC_Os08g15070, LOC_Os08g15080, LOC_Os08g15090, LOC_Os08g15170, LOC_Os08g15204, LOC_Os08g15220, LOC_Os08g15230, LOC_Os08g15330, LOC_Os08g15340, LOC_Os08g15370, LOC_Os08g15420, LOC_Os08g15430,
LOC_Os08g15444, LOC_Os08g15450, LOC_Os08g15490, LOC_Os08g15560, LOC_Os08g15580, LOC_Os08g15600, LOC_Os08g15620, LOC_Os08g15660, LOC_Os08g15790, LOC_Os08g15830, LOC_Os08g15860, LOC_Os08g15920, LOC_Os08g15960, LOC_Os08g15970, LOC_Os08g16040, LOC_Os08g16050, LOC_Os08g16090, LOC_Os08g16110, LOC_Os08g16130, LOC_Os08g16150, LOC_Os08g16170, LOC_Os08g16210, LOC_Os08g16350, LOC_Os08g16410, LOC_Os08g16420,
LOC_Os08g16470, LOC_Os08g16570, LOC_Os08g16600, LOC_Os08g16610, LOC_Os08g16630, LOC_Os08g16670, LOC_Os08g16680, LOC_Os08g16700, LOC_Os08g16720, LOC_Os08g16730, LOC_Os08g16740, LOC_Os08g16780, LOC_Os08g16800, LOC_Os08g16840, LOC_Os08g16850, LOC_Os08g16910, LOC_Os08g16950, LOC_Os08g17000, LOC_Os08g17050, LOC_Os08g17060, LOC_Os08g17080, LOC_Os08g17110, LOC_Os08g17130, LOC_Os08g17170, LOC_Os08g17220,
LOC_Os08g17270, LOC_Os08g17320, LOC_Os08g17330, LOC_Os08g17350, LOC_Os08g17390, LOC_Os08g17430, LOC_Os08g17540, LOC_Os08g17600, LOC_Os08g17610, LOC_Os08g17620, LOC_Os08g17630, LOC_Os08g17640, LOC_Os08g17650, LOC_Os08g17655, LOC_Os08g17670, LOC_Os08g17680, LOC_Os08g17770, LOC_Os08g17800, LOC_Os08g17870, LOC_Os08g17900, LOC_Os08g17920, LOC_Os08g17950, LOC_Os08g17990, LOC_Os08g18000, LOC_Os08g18030,
LOC_Os08g18044, LOC_Os08g18060, LOC_Os08g18070, LOC_Os08g18079, LOC_Os08g18110, LOC_Os08g18140, LOC_Os08g18860, LOC_Os08g18870, LOC_Os08g18894, LOC_Os08g18900, LOC_Os08g18910, LOC_Os08g18950, LOC_Os08g18960, LOC_Os08g18970, LOC_Os08g19000, LOC_Os08g19105, LOC_Os08g19110, LOC_Os08g19130, LOC_Os08g19140, LOC_Os08g19170, LOC_Os08g19230, LOC_Os08g19240, LOC_Os08g19270, LOC_Os08g19310, LOC_Os08g19320,
LOC_Os08g19330, LOC_Os08g19410, LOC_Os08g19550, LOC_Os08g19610, LOC_Os08g19660, LOC_Os08g19790, LOC_Os08g19810, LOC_Os08g19820, LOC_Os08g19850, LOC_Os08g19880, LOC_Os08g19930, LOC_Os08g20010, LOC_Os08g20020, LOC_Os08g20100, LOC_Os08g20120, LOC_Os08g20280, LOC_Os08g20300, LOC_Os08g20359, LOC_Os08g20379, LOC_Os08g20420, LOC_Os08g20440, LOC_Os08g20480, LOC_Os08g20492, LOC_Os08g20610, LOC_Os08g20630,
LOC_Os08g20636, LOC_Os08g20644, LOC_Os08g20750, LOC_Os08g20937, LOC_Os08g21180, LOC_Os08g21280, LOC_Os08g21330, LOC_Os08g21360, LOC_Os08g21370, LOC_Os08g21380, LOC_Os08g21450, LOC_Os08g21541, LOC_Os08g21554, LOC_Os08g21710, LOC_Os08g21770, LOC_Os08g21869, LOC_Os08g21890, LOC_Os08g21900, LOC_Os08g21920, LOC_Os08g21940, LOC_Os08g21990, LOC_Os08g22012, LOC_Os08g22018, LOC_Os08g22020, LOC_Os08g22036,
LOC_Os08g22054, LOC_Os08g22130, LOC_Os08g22200, LOC_Os08g22284, LOC_Os08g22300, LOC_Os08g22354, LOC_Os08g22400, LOC_Os08g22550, LOC_Os08g22560, LOC_Os08g22600, LOC_Os08g22680, LOC_Os08g22852, LOC_Os08g22930, LOC_Os08g22950, LOC_Os08g22980, LOC_Os08g23030, LOC_Os08g23060, LOC_Os08g23090, LOC_Os08g23100, LOC_Os08g23110, LOC_Os08g23140, LOC_Os08g23150, LOC_Os08g23160, LOC_Os08g23189, LOC_Os08g23220,
LOC_Os08g23240, LOC_Os08g23350, LOC_Os08g23370, LOC_Os08g23440, LOC_Os08g23460, LOC_Os08g23550, LOC_Os08g23580, LOC_Os08g23600, LOC_Os08g23670, LOC_Os08g23680, LOC_Os08g23690, LOC_Os08g23700, LOC_Os08g23730, LOC_Os08g23740, LOC_Os08g23760, LOC_Os08g23780, LOC_Os08g23820, LOC_Os08g23880, LOC_Os08g23900, LOC_Os08g23910, LOC_Os08g23980, LOC_Os08g24030, LOC_Os08g24050, LOC_Os08g24070, LOC_Os08g24090,
LOC_Os08g24110, LOC_Os08g24130, LOC_Os08g24140, LOC_Os08g24150, LOC_Os08g24160, LOC_Os08g24182, LOC_Os08g24190, LOC_Os08g24210, LOC_Os08g24330, LOC_Os08g24360, LOC_Os08g24370, LOC_Os08g24500, LOC_Os08g24510, LOC_Os08g24550, LOC_Os08g24680, LOC_Os08g24700, LOC_Os08g24740, LOC_Os08g24760, LOC_Os08g24860, LOC_Os08g24920, LOC_Os08g24940, LOC_Os08g25040, LOC_Os08g25060, LOC_Os08g25080, LOC_Os08g25090,
LOC_Os08g25100, LOC_Os08g25120, LOC_Os08g25210, LOC_Os08g25280, LOC_Os08g25340, LOC_Os08g25350, LOC_Os08g25360, LOC_Os08g25380, LOC_Os08g25390, LOC_Os08g25430, LOC_Os08g25450, LOC_Os08g25460, LOC_Os08g25470, LOC_Os08g25560, LOC_Os08g25660, LOC_Os08g25670, LOC_Os08g25680, LOC_Os08g25690, LOC_Os08g25700, LOC_Os08g25710, LOC_Os08g25760, LOC_Os08g25770, LOC_Os08g25799, LOC_Os08g25830, LOC_Os08g25864,
LOC_Os08g25870, LOC_Os08g25950, LOC_Os08g26030, LOC_Os08g26080, LOC_Os08g26160, LOC_Os08g26270, LOC_Os08g26280, LOC_Os08g26310, LOC_Os08g26420, LOC_Os08g26460, LOC_Os08g26470, LOC_Os08g26530, LOC_Os08g26544, LOC_Os08g26680, LOC_Os08g26740, LOC_Os08g26800, LOC_Os08g26810, LOC_Os08g26860, LOC_Os08g26875, LOC_Os08g26920, LOC_Os08g26960, LOC_Os08g27050, LOC_Os08g27060, LOC_Os08g27070, LOC_Os08g27090,
LOC_Os08g27100, LOC_Os08g27140, LOC_Os08g27150, LOC_Os08g27220, LOC_Os08g27240, LOC_Os08g27250, LOC_Os08g27260, LOC_Os08g27290, LOC_Os08g27330, LOC_Os08g27370, LOC_Os08g27390, LOC_Os08g27410, LOC_Os08g27440, LOC_Os08g27470, LOC_Os08g27500, LOC_Os08g27570, LOC_Os08g27630, LOC_Os08g27660, LOC_Os08g27674, LOC_Os08g27678, LOC_Os08g27710, LOC_Os08g27759, LOC_Os08g27790, LOC_Os08g27824, LOC_Os08g27880,
LOC_Os08g27940, LOC_Os08g27950, LOC_Os08g27970, LOC_Os08g28030, LOC_Os08g28050, LOC_Os08g28090, LOC_Os08g28120, LOC_Os08g28180, LOC_Os08g28190, LOC_Os08g28200, LOC_Os08g28214, LOC_Os08g28300, LOC_Os08g28450, LOC_Os08g28490, LOC_Os08g28510, LOC_Os08g28580, LOC_Os08g28660, LOC_Os08g28690, LOC_Os08g28710, LOC_Os08g28730, LOC_Os08g28740, LOC_Os08g28750, LOC_Os08g28780, LOC_Os08g28800, LOC_Os08g28810,
LOC_Os08g28820, LOC_Os08g28870, LOC_Os08g28880, LOC_Os08g28890, LOC_Os08g28980, LOC_Os08g29150, LOC_Os08g29180, LOC_Os08g29200, LOC_Os08g29300, LOC_Os08g29310, LOC_Os08g29320, LOC_Os08g29340, LOC_Os08g29370, LOC_Os08g29390, LOC_Os08g29430, LOC_Os08g29450, LOC_Os08g29480, LOC_Os08g29490, LOC_Os08g29520, LOC_Os08g29560, LOC_Os08g29650, LOC_Os08g29669, LOC_Os08g29680, LOC_Os08g29690, LOC_Os08g29740,
LOC_Os08g29790, LOC_Os08g29900, LOC_Os08g29950, LOC_Os08g29970, LOC_Os08g30050, LOC_Os08g30095, LOC_Os08g30180, LOC_Os08g30230, LOC_Os08g30240, LOC_Os08g30290, LOC_Os08g30300, LOC_Os08g30360, LOC_Os08g30430, LOC_Os08g30460, LOC_Os08g30500, LOC_Os08g30560, LOC_Os08g30620, LOC_Os08g30634, LOC_Os08g30690, LOC_Os08g30770, LOC_Os08g30780, LOC_Os08g30810, LOC_Os08g30830, LOC_Os08g30850, LOC_Os08g30870,
LOC_Os08g30910, LOC_Os08g30930, LOC_Os08g30980, LOC_Os08g31000, LOC_Os08g31070, LOC_Os08g31080, LOC_Os08g31110, LOC_Os08g31180, LOC_Os08g31190, LOC_Os08g31200, LOC_Os08g31210, LOC_Os08g31260, LOC_Os08g31270, LOC_Os08g31280, LOC_Os08g31300, LOC_Os08g31340, LOC_Os08g31360, LOC_Os08g31390, LOC_Os08g31430, LOC_Os08g31450, LOC_Os08g31460, LOC_Os08g31520, LOC_Os08g31550, LOC_Os08g31590, LOC_Os08g31649,
LOC_Os08g31700, LOC_Os08g31720, LOC_Os08g31730, LOC_Os08g31740, LOC_Os08g31769, LOC_Os08g31810, LOC_Os08g31814, LOC_Os08g31860, LOC_Os08g31880, LOC_Os08g31890, LOC_Os08g31900, LOC_Os08g31930, LOC_Os08g31950, LOC_Os08g31970, LOC_Os08g32060, LOC_Os08g32090, LOC_Os08g32110, LOC_Os08g32130, LOC_Os08g32200, LOC_Os08g32220, LOC_Os08g32290, LOC_Os08g32310, LOC_Os08g32350, LOC_Os08g32360, LOC_Os08g32370,
LOC_Os08g32380, LOC_Os08g32390, LOC_Os08g32400, LOC_Os08g32410, LOC_Os08g32420, LOC_Os08g32430, LOC_Os08g32530, LOC_Os08g32540, LOC_Os08g32550, LOC_Os08g32560, LOC_Os08g32570, LOC_Os08g32600, LOC_Os08g32610, LOC_Os08g32680, LOC_Os08g32690, LOC_Os08g32710, LOC_Os08g32720, LOC_Os08g32730, LOC_Os08g32740, LOC_Os08g32750, LOC_Os08g32770, LOC_Os08g32780, LOC_Os08g32800, LOC_Os08g32820, LOC_Os08g32840,
LOC_Os08g32850, LOC_Os08g32900, LOC_Os08g32940, LOC_Os08g32980, LOC_Os08g32990, LOC_Os08g33010, LOC_Os08g33030, LOC_Os08g33090, LOC_Os08g33100, LOC_Os08g33120, LOC_Os08g33140, LOC_Os08g33154, LOC_Os08g33190, LOC_Os08g33200, LOC_Os08g33370, LOC_Os08g33400, LOC_Os08g33440, LOC_Os08g33460, LOC_Os08g33470, LOC_Os08g33530, LOC_Os08g33540, LOC_Os08g33620, LOC_Os08g33650, LOC_Os08g33700, LOC_Os08g33720,
LOC_Os08g33740, LOC_Os08g33750, LOC_Os08g33800, LOC_Os08g33810, LOC_Os08g33820, LOC_Os08g33880, LOC_Os08g33890, LOC_Os08g33900, LOC_Os08g33920, LOC_Os08g33960, LOC_Os08g34040, LOC_Os08g34120, LOC_Os08g34130, LOC_Os08g34150, LOC_Os08g34160, LOC_Os08g34249, LOC_Os08g34258, LOC_Os08g34270, LOC_Os08g34290, LOC_Os08g34300, LOC_Os08g34310, LOC_Os08g34330, LOC_Os08g34340, LOC_Os08g34370, LOC_Os08g34560,
LOC_Os08g34620, LOC_Os08g34640, LOC_Os08g34660, LOC_Os08g34680, LOC_Os08g34690, LOC_Os08g34730, LOC_Os08g34740, LOC_Os08g34750, LOC_Os08g34760, LOC_Os08g34790, LOC_Os08g34820, LOC_Os08g34830, LOC_Os08g34850, LOC_Os08g34870, LOC_Os08g34890, LOC_Os08g34910, LOC_Os08g34940, LOC_Os08g34960, LOC_Os08g34990, LOC_Os08g35050, LOC_Os08g35060, LOC_Os08g35090, LOC_Os08g35120, LOC_Os08g35130, LOC_Os08g35140,
LOC_Os08g35150, LOC_Os08g35240, LOC_Os08g35410, LOC_Os08g35460, LOC_Os08g35470, LOC_Os08g35490, LOC_Os08g35530, LOC_Os08g35540, LOC_Os08g35550, LOC_Os08g35665, LOC_Os08g35700, LOC_Os08g35730, LOC_Os08g35740, LOC_Os08g35790, LOC_Os08g35800, LOC_Os08g35830, LOC_Os08g35850, LOC_Os08g35870, LOC_Os08g35880, LOC_Os08g35900, LOC_Os08g35920, LOC_Os08g35930, LOC_Os08g35948, LOC_Os08g35960, LOC_Os08g35970,
LOC_Os08g35980, LOC_Os08g36010, LOC_Os08g36050, LOC_Os08g36060, LOC_Os08g36090, LOC_Os08g36170, LOC_Os08g36270, LOC_Os08g36320, LOC_Os08g36350, LOC_Os08g36410, LOC_Os08g36470, LOC_Os08g36550, LOC_Os08g36560, LOC_Os08g36570, LOC_Os08g36600, LOC_Os08g36660, LOC_Os08g36690, LOC_Os08g36700, LOC_Os08g36760, LOC_Os08g36774, LOC_Os08g36790, LOC_Os08g36800, LOC_Os08g36810, LOC_Os08g36820, LOC_Os08g36840,
LOC_Os08g36850, LOC_Os08g36930, LOC_Os08g36940, LOC_Os08g36960, LOC_Os08g36994, LOC_Os08g37020, LOC_Os08g37050, LOC_Os08g37070, LOC_Os08g37080, LOC_Os08g37090, LOC_Os08g37104, LOC_Os08g37120, LOC_Os08g37140, LOC_Os08g37240, LOC_Os08g37250, LOC_Os08g37260, LOC_Os08g37280, LOC_Os08g37290, LOC_Os08g37310, LOC_Os08g37320, LOC_Os08g37340, LOC_Os08g37345, LOC_Os08g37380, LOC_Os08g37410, LOC_Os08g37550,
LOC_Os08g37590, LOC_Os08g37605, LOC_Os08g37610, LOC_Os08g37630, LOC_Os08g37750, LOC_Os08g37780, LOC_Os08g37800, LOC_Os08g37810, LOC_Os08g37820, LOC_Os08g37874, LOC_Os08g37904, LOC_Os08g37920, LOC_Os08g37940, LOC_Os08g37950, LOC_Os08g37960, LOC_Os08g38000, LOC_Os08g38110, LOC_Os08g38120, LOC_Os08g38160, LOC_Os08g38190, LOC_Os08g38220, LOC_Os08g38280, LOC_Os08g38289, LOC_Os08g38300, LOC_Os08g38320,
LOC_Os08g38330, LOC_Os08g38340, LOC_Os08g38350, LOC_Os08g38360, LOC_Os08g38380, LOC_Os08g38420, LOC_Os08g38450, LOC_Os08g38490, LOC_Os08g38500, LOC_Os08g38510, LOC_Os08g38520, LOC_Os08g38570, LOC_Os08g38610, LOC_Os08g38640, LOC_Os08g38670, LOC_Os08g38680, LOC_Os08g38690, LOC_Os08g38720, LOC_Os08g38730, LOC_Os08g38790, LOC_Os08g38820, LOC_Os08g38830, LOC_Os08g38950, LOC_Os08g39000, LOC_Os08g39030,
LOC_Os08g39050, LOC_Os08g39060, LOC_Os08g39070, LOC_Os08g39130, LOC_Os08g39140, LOC_Os08g39170, LOC_Os08g39174, LOC_Os08g39200, LOC_Os08g39230, LOC_Os08g39260, LOC_Os08g39290, LOC_Os08g39320, LOC_Os08g39380, LOC_Os08g39420, LOC_Os08g39430, LOC_Os08g39440, LOC_Os08g39470, LOC_Os08g39480, LOC_Os08g39490, LOC_Os08g39600, LOC_Os08g39650, LOC_Os08g39670, LOC_Os08g39710, LOC_Os08g39810, LOC_Os08g39820,
LOC_Os08g39830, LOC_Os08g39880, LOC_Os08g39900, LOC_Os08g39960, LOC_Os08g40000, LOC_Os08g40010, LOC_Os08g40020, LOC_Os08g40030, LOC_Os08g40070, LOC_Os08g40080, LOC_Os08g40100, LOC_Os08g40110, LOC_Os08g40120, LOC_Os08g40140, LOC_Os08g40170, LOC_Os08g40180, LOC_Os08g40190, LOC_Os08g40200, LOC_Os08g40210, LOC_Os08g40220, LOC_Os08g40230, LOC_Os08g40240, LOC_Os08g40250, LOC_Os08g40270, LOC_Os08g40340,
LOC_Os08g40350, LOC_Os08g40370, LOC_Os08g40410, LOC_Os08g40555, LOC_Os08g40570, LOC_Os08g40580, LOC_Os08g40610, LOC_Os08g40615, LOC_Os08g40630, LOC_Os08g40670, LOC_Os08g40720, LOC_Os08g40750, LOC_Os08g40780, LOC_Os08g40810, LOC_Os08g40820, LOC_Os08g40860, LOC_Os08g40890, LOC_Os08g40980, LOC_Os08g41000, LOC_Os08g41010, LOC_Os08g41040, LOC_Os08g41110, LOC_Os08g41250, LOC_Os08g41300, LOC_Os08g41320,
LOC_Os08g41350, LOC_Os08g41370, LOC_Os08g41380, LOC_Os08g41410, LOC_Os08g41420, LOC_Os08g41430, LOC_Os08g41510, LOC_Os08g41540, LOC_Os08g41590, LOC_Os08g41600, LOC_Os08g41630, LOC_Os08g41660, LOC_Os08g41680, LOC_Os08g41690, LOC_Os08g41710, LOC_Os08g41740, LOC_Os08g41770, LOC_Os08g41790, LOC_Os08g41810, LOC_Os08g41840, LOC_Os08g41860, LOC_Os08g41910, LOC_Os08g41920, LOC_Os08g41930, LOC_Os08g41940,
LOC_Os08g41980, LOC_Os08g42000, LOC_Os08g42010, LOC_Os08g42020, LOC_Os08g42040, LOC_Os08g42110, LOC_Os08g42170, LOC_Os08g42240, LOC_Os08g42380, LOC_Os08g42390, LOC_Os08g42430, LOC_Os08g42510, LOC_Os08g42530, LOC_Os08g42540, LOC_Os08g42550, LOC_Os08g42580, LOC_Os08g42680, LOC_Os08g42690, LOC_Os08g42700, LOC_Os08g42760, LOC_Os08g42770, LOC_Os08g42790, LOC_Os08g42800, LOC_Os08g42820, LOC_Os08g42890,
LOC_Os08g42910, LOC_Os08g42920, LOC_Os08g42950, LOC_Os08g43000, LOC_Os08g43040, LOC_Os08g43070, LOC_Os08g43080, LOC_Os08g43120, LOC_Os08g43130, LOC_Os08g43200, LOC_Os08g43220, LOC_Os08g43300, LOC_Os08g43310, LOC_Os08g43320, LOC_Os08g43360, LOC_Os08g43380, LOC_Os08g43410, LOC_Os08g43430, LOC_Os08g43480, LOC_Os08g43510, LOC_Os08g43550, LOC_Os08g43570, LOC_Os08g43590, LOC_Os08g43600, LOC_Os08g43630,
LOC_Os08g43640, LOC_Os08g43690, LOC_Os08g43850, LOC_Os08g44015, LOC_Os08g44030, LOC_Os08g44040, LOC_Os08g44050, LOC_Os08g44060, LOC_Os08g44080, LOC_Os08g44124, LOC_Os08g44150, LOC_Os08g44170, LOC_Os08g44190, LOC_Os08g44210, LOC_Os08g44220, LOC_Os08g44240, LOC_Os08g44280, LOC_Os08g44290, LOC_Os08g44300, LOC_Os08g44310, LOC_Os08g44330, LOC_Os08g44380, LOC_Os08g44410, LOC_Os08g44420, LOC_Os08g44440
